Organism: Phoenix dactylifera

Inferred computationally, by protein orthology, from the curated rice pathway; names of forms and residue numbers follow that pathway's proteins.

Steps:

1. Aspartate aminotransferase
Reaction: L-Glu + OA => L-Asp + 2OG
Location: cytosol
Catalyst: aspartate transaminase, L-aspartate:2-oxoglutarate transaminase activity (EC 2.6.1.1)
Where:
  L-Glu = L-glutamate(1-)
  OA = oxaloacetate(2-)
  L-Asp = L-aspartate(1-)
  2OG = 2-oxoglutarate(2-)
  aspartate transaminase = any of PDK_30s1174331g001, PDK_30s669801g001, PDK_30s656691g001, Homologues of aminotransferase (LOC_Os01g65090)
  Homologues of aminotransferase (LOC_Os01g65090) = any of PDK_30s676701g006, PDK_30s849361g002
Follows, from another pathway: Asparaginase
Leads on, in another pathway, to: Formation of L-Asn catalyzed by asparagine synthase

Genes (5): PDK_30s1174331g001, PDK_30s656691g001, PDK_30s669801g001, PDK_30s676701g006, PDK_30s849361g002

Pathway: Aspartate biosynthesis I
Plant Reactome R-PDA-1119281; GO: L-aspartate biosynthetic process (GO:0006532)

Parent pathway: Amino acid biosynthesis